# Secondary metabolism > terpenoids > carotenoid biosynthesis > carotenes > carotenoid isomerase (CrtISO)

Organism: Selaginella moellendorffii
Source: MapMan bin assignment (PLAZA 5.0)

Genes assigned to this bin (1):
- SMO141G0109

Identifier: 9.1.6.1.7
Parent bin: Secondary metabolism > terpenoids > carotenoid biosynthesis > carotenes
